A KEGG organism pathway
Organism: Pangasianodon hypophthalmus (striped catfish) (Eukaryotes > Animals > Fishes > Siluriformes)
Genes are placed on KEGG's reference pathway by orthology. The organism may not use every step.

Reaction sequence 1:
1) D-Fructose 6-phosphate => D-Glucosamine 6-phosphate. L-Glutamine + D-Fructose 6-phosphate <=> L-Glutamate + D-Glucosamine 6-phosphate (R00768, EC 2.6.1.16). Catalysed by glutamine---fructose-6-phosphate transaminase (isomerizing): gfpt2 (113541616), gfpt1 (113546080).
2) D-Glucosamine 6-phosphate => N-Acetyl-D-glucosamine 6-phosphate. Acetyl-CoA + D-Glucosamine 6-phosphate <=> CoA + N-Acetyl-D-glucosamine 6-phosphate (R02058, EC 2.3.1.4). Catalysed by glucosamine-phosphate N-acetyltransferase: gnpnat1 (113533769).
3) N-Acetyl-D-glucosamine 6-phosphate <=> N-Acetyl-alpha-D-glucosamine 1-phosphate (R08193, EC 5.4.2.3). Catalysed by phosphoacetylglucosamine mutase: pgm3 (113531781).
4) N-Acetyl-alpha-D-glucosamine 1-phosphate => UDP-N-acetyl-alpha-D-glucosamine. UTP + N-Acetyl-alpha-D-glucosamine 1-phosphate <=> Diphosphate + UDP-N-acetyl-alpha-D-glucosamine (R00416, EC 2.7.7.23). Catalysed by UDP-N-acetylglucosamine/UDP-N-acetylgalactosamine diphosphorylase: uap1l1 (113531036), uap1 (113538490).

Reaction sequence 2:
1) alpha-D-Glucose => alpha-D-Glucose 6-phosphate. ATP + alpha-D-Glucose <=> ADP + alpha-D-Glucose 6-phosphate (R01786, EC 2.7.1.1, 2.7.1.2). Catalysed by hexokinase: hk2 (113536842), hk1 (113542194), hkdc1 (113542204); glucokinase: gck (113546126).
2) alpha-D-Glucose 6-phosphate <=> D-Glucose 1-phosphate. D-Glucose 1-phosphate <=> alpha-D-Glucose 6-phosphate (R00959, EC 5.4.2.2). Catalysed by phosphoglucomutase: pgm1 (113535135), 113539841; phosphoglucomutase / phosphopentomutase: pgm2 (113547379).
3) D-Glucose 1-phosphate <=> UDP-glucose. UTP + D-Glucose 1-phosphate <=> Diphosphate + UDP-glucose (R00289, EC 2.7.7.9). Catalysed by UTP--glucose-1-phosphate uridylyltransferase: 113537365, ugp2b (113545094).

Reaction sequence 3:
1) D-Mannose => D-Mannose 6-phosphate. ATP + D-Mannose <=> ADP + D-Mannose 6-phosphate (R01326, EC 2.7.1.1). Catalysed by hexokinase: hk2, hk1, hkdc1.
2) D-Mannose 6-phosphate <=> D-Mannose 1-phosphate (R01818, EC 5.4.2.8). Catalysed by phosphomannomutase: pmm1 (113534503).
3) D-Mannose 1-phosphate <=> GDP-mannose. GTP + D-Mannose 1-phosphate <=> Diphosphate + GDP-mannose (R00885, EC 2.7.7.13). Catalysed by mannose-1-phosphate guanylyltransferase: gmppaa (113525951), gmppb (113538098), gmppab (113538399).

Reaction sequence 4:
1) alpha-D-Galactose => alpha-D-Galactose 1-phosphate. ATP + alpha-D-Galactose <=> ADP + alpha-D-Galactose 1-phosphate (R01092, EC 2.7.1.6). Catalysed by galactokinase: galk1 (113527141).
2) alpha-D-Galactose 1-phosphate <=> UDP-alpha-D-galactose. UDP-glucose + alpha-D-Galactose 1-phosphate <=> D-Glucose 1-phosphate + UDP-alpha-D-galactose (R00955, EC 2.7.7.12). Catalysed by UDPglucose--hexose-1-phosphate uridylyltransferase: galt (113543940).

Reaction sequence 5:
1) L-Fucose => L-Fucose 1-phosphate. ATP + L-Fucose <=> ADP + L-Fucose 1-phosphate (R03161, EC 2.7.1.52). Catalysed by fucokinase: fcsk (113530125).
2) L-Fucose 1-phosphate <=> GDP-L-fucose. GTP + L-Fucose 1-phosphate <=> Diphosphate + GDP-L-fucose (R01951, EC 2.7.7.30). Catalysed by fucose-1-phosphate guanylyltransferase: fpgt (113525511).

Reaction sequence 6 (genes listed for only part of it):
1) UDP-glucose => UDP-glucuronate. UDP-glucose + H2O + 2 NAD+ <=> UDP-glucuronate + 2 NADH + 2 H+ (R00286, EC 1.1.1.22). Catalysed by UDPglucose 6-dehydrogenase: ugdh (113544263).
2) UDP-glucuronate => UDP-D-xylose. UDP-glucuronate <=> UDP-D-xylose + CO2 (R01384, EC 4.1.1.35). Catalysed by UDP-glucuronate decarboxylase: uxs1 (113525921).
3) UDP-D-xylose <=> UDP-L-arabinose. Reaction R01473. No gene is listed for this step.

Further reactions:
N-Acetyl-alpha-D-galactosamine 1-phosphate <=> UDP-N-acetyl-D-galactosamine. UTP + N-Acetyl-alpha-D-galactosamine 1-phosphate <=> Diphosphate + UDP-N-acetyl-D-galactosamine (R10183, EC 2.7.7.83). Catalysed by UDP-N-acetylglucosamine/UDP-N-acetylgalactosamine diphosphorylase: uap1l1, uap1.
N-Acetyl-D-glucosamine => N-Acetyl-D-glucosamine 6-phosphate. ATP + N-Acetyl-D-glucosamine <=> ADP + N-Acetyl-D-glucosamine 6-phosphate (R01201, EC 2.7.1.59). Catalysed by N-acetylglucosamine kinase: nagk (113539974).
D-Fructose 6-phosphate <=> D-Mannose 6-phosphate. D-Mannose 6-phosphate <=> D-Fructose 6-phosphate (R00772, EC 5.3.1.8). Catalysed by mannose-6-phosphate isomerase: mpi (113530054).
UDP-glucose <=> UDP-alpha-D-galactose (R00291, EC 5.1.3.2). Catalysed by UDP-glucose 4-epimerase: gale (113544959).
D-Glucuronate => D-Glucuronate 1-phosphate. ATP + D-Glucuronate <=> ADP + D-Glucuronate 1-phosphate (R01476, EC 2.7.1.43). Catalysed by glucuronokinase: gkup (113533088).
D-Glucosamine 6-phosphate => D-Fructose 6-phosphate. D-Glucosamine 6-phosphate + H2O <=> D-Fructose 6-phosphate + Ammonia (R00765, EC 3.5.99.6). Catalysed by glucosamine-6-phosphate deaminase: gnpda2 (113528890), gnpda1 (113529501).
UDP-N-acetyl-alpha-D-glucosamine => Chitin. UDP-N-acetyl-alpha-D-glucosamine + Chitin <=> UDP + Chitin (R02335, EC 2.4.1.16). Catalysed by chitin synthase: 113534702, 113534703, chs1 (113544352), 113544353.
Chitin => N-Acetyl-D-glucosamine. Chitin + H2O <=> N-Acetyl-D-glucosamine + Chitin (R01206, EC 3.2.1.14). Catalysed by chitinase: 113526061, 113530710, 113530815, 113530816, 113530817, chia.1 (113539483), 113539624, chia.2 (113539751).
N-Acetyl-D-glucosamine <=> N-Acetyl-D-mannosamine (R01207, EC 5.1.3.8). Catalysed by N-acylglucosamine 2-epimerase: renbp (113533494).
N-Acetyl-D-mannosamine => N-Acetyl-D-mannosamine 6-phosphate. ATP + N-Acetyl-D-mannosamine <=> ADP + N-Acetyl-D-mannosamine 6-phosphate (R02705, EC 2.7.1.60). Catalysed by bifunctional UDP-N-acetylglucosamine 2-epimerase / N-acetylmannosamine kinase: gne (113525058).
D-Glucosamine => D-Glucosamine 6-phosphate. ATP + D-Glucosamine <=> ADP + D-Glucosamine 6-phosphate (R01961, EC 2.7.1.1). Catalysed by hexokinase: hk2, hk1, hkdc1.
Chitin => Chitobiose. Chitin + H2O <=> Chitobiose + Chitin (R02334, EC 3.2.1.14). Catalysed by chitinase: 113526061, 113530710, 113530815, 113530816, 113530817, chia.1, 113539624, chia.2.
Chitobiose => N-Acetyl-D-glucosamine. Chitobiose + H2O <=> 2 N-Acetyl-D-glucosamine (R00022, EC 3.2.1.52). Catalysed by hexosaminidase: hexa (113530009), hexb (113531258).
alpha-D-Glucose 6-phosphate <=> beta-D-Fructose 6-phosphate (R02740, EC 5.3.1.9). Catalysed by glucose-6-phosphate isomerase: gpia (113529846), gpib (113534258).
alpha-D-Glucose 6-phosphate <=> D-Fructose 6-phosphate (R13199, EC 5.3.1.9). Catalysed by glucose-6-phosphate isomerase: gpia, gpib.
D-Fructose => D-Fructose 6-phosphate. ATP + D-Fructose <=> ADP + D-Fructose 6-phosphate (R00760, EC 2.7.1.1). Catalysed by hexokinase: hk2, hk1, hkdc1.
N-Acetyl-D-galactosamine => N-Acetyl-alpha-D-galactosamine 1-phosphate. N-Acetyl-D-galactosamine + ATP <=> N-Acetyl-alpha-D-galactosamine 1-phosphate + ADP (R08967, EC 2.7.1.157). Catalysed by N-acetylgalactosamine kinase: galk2 (113529543).

The pathway described above: Amino sugar and nucleotide sugar metabolism - Pangasianodon hypophthalmus (striped catfish)
KEGG pathway phyp00520
Class: Metabolism > Glycan biosynthesis and metabolism

Modules complete in this genome:
UDP-Glc biosynthesis, Glc => UDP-Glc (M00549)
UDP-Gal biosynthesis, Gal => UDP-Gal (M00554)
UDP-GlcNAc biosynthesis, eukaryotes, Fru-6P => UDP-GlcNAc (M00892)
UDP-GlcNAc biosynthesis, GlcNAc => UDP-GlcNAc (M01003)
GDP-Man biosynthesis, Man => GDP-Man (M01015)
GDP-L-Fuc biosynthesis, L-Fuc => GDP-L-Fuc (M01001)
GDP-Man biosynthesis, Fru-6P => GDP-Man (M01000)
